A KEGG organism pathway
Organism: Pleuronectes platessa (European plaice) (Eukaryotes > Animals > Fishes > other Teleostei)
The steps and any description are KEGG's general ones. This genome's genes are matched to them by orthology.

[Reaction sequence 1]
1. Pantothenate => D-4'-Phosphopantothenate. ATP + Pantothenate <=> ADP + D-4'-Phosphopantothenate (R03018, EC 2.7.1.33). Catalysed by type II pantothenate kinase: pank2 (128451200), pank1a (128453319).
2. D-4'-Phosphopantothenate => (R)-4'-Phosphopantothenoyl-L-cysteine. ATP + D-4'-Phosphopantothenate + L-Cysteine <=> AMP + Diphosphate + (R)-4'-Phosphopantothenoyl-L-cysteine (R04230, EC 6.3.2.51). Catalysed by phosphopantothenate---cysteine ligase (ATP): ppcs (128449357).
3. (R)-4'-Phosphopantothenoyl-L-cysteine => Pantetheine 4'-phosphate. (R)-4'-Phosphopantothenoyl-L-cysteine <=> Pantetheine 4'-phosphate + CO2 (R03269, EC 4.1.1.36). Catalysed by phosphopantothenoylcysteine decarboxylase: ppcdc (128444199).
4. Pantetheine 4'-phosphate <=> Dephospho-CoA. ATP + Pantetheine 4'-phosphate <=> Diphosphate + Dephospho-CoA (R03035, EC 2.7.7.3). Catalysed by phosphopantetheine adenylyltransferase / dephospho-CoA kinase: coasy (128426889).
5. Dephospho-CoA => CoA. ATP + Dephospho-CoA <=> ADP + CoA (R00130, EC 2.7.1.24). Catalysed by dephospho-CoA kinase: dcakd (128427029); phosphopantetheine adenylyltransferase / dephospho-CoA kinase: coasy.

[Reaction sequence 2]
1. Uracil <=> 5,6-Dihydrouracil. 5,6-Dihydrouracil + NADP+ <=> Uracil + NADPH + H+ (R00978, EC 1.3.1.2). Catalysed by dihydropyrimidine dehydrogenase (NADP+): dpydb (128454945).
2. 5,6-Dihydrouracil => 3-Ureidopropionate. 5,6-Dihydrouracil + H2O <=> 3-Ureidopropionate (R02269, EC 3.5.2.2). Catalysed by dihydropyrimidinase: dpys (128449056).
3. 3-Ureidopropionate => beta-Alanine. 3-Ureidopropionate + H2O <=> beta-Alanine + CO2 + Ammonia (R00905, EC 3.5.1.6). Catalysed by beta-ureidopropionase: upb1 (128438033).
4. New starting compound: Thymine => (R)-5,6-Dihydrothymine. (R)-5,6-Dihydrothymine + NADP+ <=> Thymine + NADPH + H+ (R01415, EC 1.3.1.2). Catalysed by dihydropyrimidine dehydrogenase (NADP+): dpydb.
5. (R)-5,6-Dihydrothymine => (R)-3-Ureidoisobutyrate. (R)-5,6-Dihydrothymine + H2O <=> (R)-3-Ureidoisobutyrate (R03055, EC 3.5.2.2). Catalysed by dihydropyrimidinase: dpys.
6. (R)-3-Ureidoisobutyrate => (R)-3-Amino-2-methylpropanoate. (R)-3-Ureidoisobutyrate + H2O <=> (R)-3-Amino-2-methylpropanoate + CO2 + Ammonia (R04666, EC 3.5.1.6). Catalysed by beta-ureidopropionase: upb1.

[Further reactions]
* L-Valine <=> 3-Methyl-2-oxobutanoic acid. L-Valine + 2-Oxoglutarate <=> 3-Methyl-2-oxobutanoic acid + L-Glutamate (R01214, EC 2.6.1.42). Catalysed by branched-chain amino acid aminotransferase: bcat1 (128428631), bcat2 (128458993).
* L-Aspartate => beta-Alanine. L-Aspartate <=> beta-Alanine + CO2 (R00489, EC 4.1.1.11). Catalysed by sulfinoalanine decarboxylase / aspartate 1-decarboxylase: csad (128442252).
* 3-Aminopropanal => beta-Alanine. 3-Aminopropanal + NAD+ + H2O <=> beta-Alanine + NADH + H+ (R00904, EC 1.2.1.3). Catalysed by aldehyde dehydrogenase (NAD+): 128440394, 128440395, 128448987, aldh3a2b (128457190), aldh16a1 (128458999).
* Pantetheine 4'-phosphate <=> Dephospho-CoA. Dephospho-CoA + H2O <=> Pantetheine 4'-phosphate + AMP (R03036, EC 3.6.1.9). Catalysed by ectonucleotide pyrophosphatase/phosphodiesterase family member 1/3: enpp1 (128460173), 128461494.
* CoA + Apo-[acyl-carrier protein] => Acyl-carrier protein + Adenosine 3',5'-bisphosphate. CoA + Apo-[acyl-carrier protein] <=> Adenosine 3',5'-bisphosphate + Acyl-carrier protein (R01625, EC 2.7.8.-). Catalysed by 4'-phosphopantetheinyl transferase: aasdhppt (128440808).
* Pantetheine => Pantetheine 4'-phosphate. ATP + Pantetheine <=> ADP + Pantetheine 4'-phosphate (R02971, EC 2.7.1.33). Catalysed by type II pantothenate kinase: pank2, pank1a.
* N-((R)-Pantothenoyl)-L-cysteine => (R)-4'-Phosphopantothenoyl-L-cysteine. ATP + N-((R)-Pantothenoyl)-L-cysteine <=> ADP + (R)-4'-Phosphopantothenoyl-L-cysteine (R04391, EC 2.7.1.33). Catalysed by type II pantothenate kinase: pank2, pank1a.

Name of this pathway: Pantothenate and CoA biosynthesis - Pleuronectes platessa (European plaice)
KEGG pathway pplt00770
Class: Metabolism > Metabolism of cofactors and vitamins

[Modules complete in this genome]
* Pyrimidine degradation, uracil => beta-alanine, thymine => 3-aminoisobutanoate (M00046)
* Coenzyme A biosynthesis, pantothenate => CoA (M00120)
